# Valine, leucine and isoleucine biosynthesis - Streptomyces cinereoruber
KEGG pathway scin00290
Organism: Streptomyces cinereoruber (Prokaryotes > Bacteria > Actinomycetota > Streptomyces)
Genes are placed on KEGG's reference pathway by orthology. The organism may not use every step.
Class: Metabolism > Amino acid metabolism

Valine/isoleucine biosynthesis, pyruvate => valine / 2-oxobutanoate => isoleucine (module M00019, complete in this genome)
Step 1: Pyruvate => (S)-2-Acetolactate. (S)-2-Acetolactate + CO2 <=> 2 Pyruvate (R00226, EC 2.2.1.6). Catalysed by acetolactate synthase I/II/III large subunit: CP977_24335, CP977_12340; acetolactate synthase I/III small subunit: ilvN (CP977_24340).
Step 2: (S)-2-Acetolactate <=> 3-Hydroxy-3-methyl-2-oxobutanoic acid (R05071, EC 1.1.1.86). Catalysed by ketol-acid reductoisomerase: ilvC (CP977_24345).
Step 3: 3-Hydroxy-3-methyl-2-oxobutanoic acid <=> (R)-2,3-Dihydroxy-3-methylbutanoate. (R)-2,3-Dihydroxy-3-methylbutanoate + NADP+ <=> 3-Hydroxy-3-methyl-2-oxobutanoic acid + NADPH + H+ (R04440, EC 1.1.1.86). Catalysed by ketol-acid reductoisomerase: ilvC.
Alternative to steps 2-3: (S)-2-Acetolactate => (R)-2,3-Dihydroxy-3-methylbutanoate. (R)-2,3-Dihydroxy-3-methylbutanoate + NADP+ <=> (S)-2-Acetolactate + NADPH + H+ (R04439, EC 1.1.1.86). Catalysed by ketol-acid reductoisomerase: ilvC.
Step 4: (R)-2,3-Dihydroxy-3-methylbutanoate => 3-Methyl-2-oxobutanoic acid. (R)-2,3-Dihydroxy-3-methylbutanoate <=> 3-Methyl-2-oxobutanoic acid + H2O (R04441, EC 4.2.1.9). Catalysed by dihydroxy-acid dehydratase: CP977_15440.
Step 5: 3-Methyl-2-oxobutanoic acid => L-Valine. L-Valine + 2-Oxoglutarate <=> 3-Methyl-2-oxobutanoic acid + L-Glutamate (R01214, EC 2.6.1.42). Catalysed by branched-chain amino acid aminotransferase: CP977_24435, CP977_06705.
Step 6: New starting compound: 2-Oxobutanoate => (S)-2-Aceto-2-hydroxybutanoate. Pyruvate + 2-Oxobutanoate <=> (S)-2-Aceto-2-hydroxybutanoate + CO2 (R08648, EC 2.2.1.6). Catalysed by acetolactate synthase I/II/III large subunit: CP977_24335, CP977_12340; acetolactate synthase I/III small subunit: ilvN.
Step 7: (S)-2-Aceto-2-hydroxybutanoate <=> (R)-3-Hydroxy-3-methyl-2-oxopentanoate (R05069, EC 1.1.1.86). Catalysed by ketol-acid reductoisomerase: ilvC.
Step 8: (R)-3-Hydroxy-3-methyl-2-oxopentanoate <=> (R)-2,3-Dihydroxy-3-methylpentanoate. (R)-2,3-Dihydroxy-3-methylpentanoate + NADP+ <=> (R)-3-Hydroxy-3-methyl-2-oxopentanoate + NADPH + H+ (R05068, EC 1.1.1.86). Catalysed by ketol-acid reductoisomerase: ilvC.
Step 9: (R)-2,3-Dihydroxy-3-methylpentanoate => (S)-3-Methyl-2-oxopentanoic acid. (R)-2,3-Dihydroxy-3-methylpentanoate <=> (S)-3-Methyl-2-oxopentanoic acid + H2O (R05070, EC 4.2.1.9). Catalysed by dihydroxy-acid dehydratase: CP977_15440.
Step 10: (S)-3-Methyl-2-oxopentanoic acid => L-Isoleucine. L-Isoleucine + 2-Oxoglutarate <=> (S)-3-Methyl-2-oxopentanoic acid + L-Glutamate (R02199, EC 2.6.1.42). Catalysed by branched-chain amino acid aminotransferase: CP977_24435, CP977_06705.

Leucine biosynthesis, 2-oxoisovalerate => 2-oxoisocaproate (module M00432, complete in this genome)
Step 1: 3-Methyl-2-oxobutanoic acid + Acetyl-CoA => alpha-Isopropylmalate. alpha-Isopropylmalate + CoA <=> Acetyl-CoA + 3-Methyl-2-oxobutanoic acid + H2O (R01213, EC 2.3.3.13). Catalysed by 2-isopropylmalate synthase: CP977_24480, leuA (CP977_11315).
Step 2: alpha-Isopropylmalate <=> (2R,3S)-3-Isopropylmalate. alpha-Isopropylmalate <=> 2-Isopropylmaleate + H2O (R03968, EC 4.2.1.33). Catalysed by 3-isopropylmalate/(R)-2-methylmalate dehydratase large subunit: leuC (CP977_24625); 3-isopropylmalate/(R)-2-methylmalate dehydratase small subunit: leuD (CP977_24630). Then: (2R,3S)-3-Isopropylmalate <=> 2-Isopropylmaleate + H2O (R04001, EC 4.2.1.33). Catalysed by 3-isopropylmalate/(R)-2-methylmalate dehydratase large subunit: leuC; 3-isopropylmalate/(R)-2-methylmalate dehydratase small subunit: leuD.
Step 3: (2R,3S)-3-Isopropylmalate => 4-Methyl-2-oxopentanoate. (2R,3S)-3-Isopropylmalate + NAD+ <=> (2S)-2-Isopropyl-3-oxosuccinate + NADH + H+ (R04426, EC 1.1.1.85). Catalysed by 3-isopropylmalate dehydrogenase: CP977_24430. Then: 4-Methyl-2-oxopentanoate + CO2 <=> (2S)-2-Isopropyl-3-oxosuccinate (R01652). Non-enzymatic.

Isoleucine biosynthesis, pyruvate => 2-oxobutanoate (module M00535, partly present)
Step 1: Pyruvate => (R)-2-Methylmalate. Reaction R07399. No gene is listed for this step.
Step 2: (R)-2-Methylmalate => 2-Methylmaleate. (R)-2-Methylmalate <=> 2-Methylmaleate + H2O (R03896, EC 4.2.1.35). Catalysed by 3-isopropylmalate/(R)-2-methylmalate dehydratase large subunit: leuC; 3-isopropylmalate/(R)-2-methylmalate dehydratase small subunit: leuD.
Step 3: 2-Methylmaleate => D-erythro-3-Methylmalate. 2-Methylmaleate + H2O <=> D-erythro-3-Methylmalate (R03898, EC 4.2.1.35). Catalysed by 3-isopropylmalate/(R)-2-methylmalate dehydratase large subunit: leuC; 3-isopropylmalate/(R)-2-methylmalate dehydratase small subunit: leuD.
Step 4: D-erythro-3-Methylmalate => 2-Oxobutanoate. 2-Oxobutanoate + CO2 + NADH + H+ <=> D-erythro-3-Methylmalate + NAD+ (R00994, EC 1.1.1.85). Catalysed by 3-isopropylmalate dehydrogenase: CP977_24430.

Further reactions
L-Threonine => 2-Oxobutanoate. L-Threonine <=> 2-Oxobutanoate + Ammonia (R00996, EC 4.3.1.19). Catalysed by threonine dehydratase: CP977_21720, CP977_01485.
3-Methyl-2-oxobutanoic acid <=> L-Valine. L-Valine + Pyruvate <=> 3-Methyl-2-oxobutanoic acid + L-Alanine (R01215, EC 2.6.1.66). Catalysed by alanine-synthesizing transaminase: CP977_21950, CP977_08820.
L-Leucine <=> 4-Methyl-2-oxopentanoate. L-Leucine + 2-Oxoglutarate <=> 4-Methyl-2-oxopentanoate + L-Glutamate (R01090, EC 2.6.1.42). Catalysed by branched-chain amino acid aminotransferase: CP977_24435, CP977_06705.

Modules complete in this genome
Valine/isoleucine biosynthesis, pyruvate => valine / 2-oxobutanoate => isoleucine (M00019)
Isoleucine biosynthesis, threonine => 2-oxobutanoate => isoleucine (M00570)
Leucine biosynthesis, 2-oxoisovalerate => 2-oxoisocaproate (M00432)
